AGORA2 Lactobacillus intestinalis ERR2221123: Urea cycle
Organism: Lactobacillus intestinalis ERR2221123
4 reactions and 3 genes.
Reactions are grouped by the subsystem they have in other AGORA2 strains.

1. Acetylornithine deacetylase, reversible (ACODAr), EC 3.5.1.14, 3.5.1.16
   N(2)-acetyl-L-ornithine + H2O <=> Acetate + Ornithine  (cytoplasm)
   Genes: ERR2221123.contigs.RAST.CDS.323

2. Ornithine Decarboxylase (ORNDC), EC 4.1.1.17
   H+ + Ornithine => CO2 + Putrescine  (cytoplasm)
   Genes: ERR2221123.contigs.RAST.CDS.886

3. Arginase (ARGN), EC 3.5.3.1
   L-arginine + H2O => Ornithine + Urea  (cytoplasm)
   Genes: ERR2221123.contigs.RAST.CDS.188

4. L-Glutamate 5-Semialdehyde Dehydratase (Spontaneous) (G5SADs)
   L-Glutamate 5-semialdehyde => 1-Pyrroline-5-carboxylate + H2O + H+  (cytoplasm)